Organism: Marinobacter adhaerens HP15. Proteins placed by automatic annotation (unreviewed entries).

Sub-pathway: D-ribose 5-phosphate from D-ribulose 5-phosphate (non-oxidative stage)
Step 1 of 1: ribose-5-phosphate isomerase (EC 5.3.1.6). Genes: rpiA (HP15_3214, E4PQB3)
  aldehydo-D-ribose 5-phosphate = D-ribulose 5-phosphate [RHEA:14657]

Sub-pathway: D-glyceraldehyde 3-phosphate and beta-D-fructose 6-phosphate from D-ribose 5-phosphate and D-xylulose 5-phosphate (non-oxidative stage)
Step 2 of 3: transaldolase (EC 2.2.1.2). Genes: tal (HP15_2241, E4PFT5)
  D-sedoheptulose 7-phosphate + D-glyceraldehyde 3-phosphate = D-erythrose 4-phosphate + beta-D-fructose 6-phosphate [RHEA:17053]

Sub-pathway: D-ribulose 5-phosphate from D-glucose 6-phosphate (oxidative stage)
Step 1 of 3: glucose-6-phosphate dehydrogenase (NADP(+)) (EC 1.1.1.49); glucose-6-phosphate dehydrogenase [NAD(P)(+)] (EC 1.1.1.363). Genes: zwf (HP15_2179, E4PF63)
  D-glucose 6-phosphate + NADP(+) = 6-phospho-D-glucono-1,5-lactone + NADPH + H(+) [RHEA:15841]
Step 2 of 3: 6-phosphogluconolactonase (EC 3.1.1.31). Genes: pgl (HP15_2178, E4PF62)
  6-phospho-D-glucono-1,5-lactone + H2O = 6-phospho-D-gluconate + H(+) [RHEA:12556]

Pathway: pentose phosphate pathway (carbohydrate degradation) in Marinobacter adhaerens HP15.
